A KEGG organism pathway
Organism: Tarenaya hassleriana (spider flower) (Eukaryotes > Plants > Eudicots > Caper family)
Genes are placed on KEGG's reference pathway by orthology. The organism may not use every step.

Reactions:
(-)-Menthone => (+)-Neomenthol. (+)-Neomenthol + NADP+ <=> (-)-Menthone + NADPH + H+ (R02548, EC 1.1.1.208). Catalysed by (+)-neomenthol dehydrogenase: 104817280, 104817281.
Geranyl diphosphate => (-)-alpha-Terpineol. Geranyl diphosphate + H2O <=> (-)-alpha-Terpineol + Diphosphate (R06421, EC 4.2.3.108). Catalysed by 1,8-cineole synthase: 104816938, 104805843.
(-)-alpha-Terpineol <=> 1,8-Cineole (R06422, EC 4.2.3.108). Catalysed by 1,8-cineole synthase: 104816938, 104805843.
Geranyl diphosphate => (+)-Linalool. Geranyl diphosphate + H2O <=> (+)-Linalool + Diphosphate (R07631, EC 4.2.3.25). Catalysed by (3S)-linalool synthase: 104809528, 104818931, 104818943.

Name of this pathway: Monoterpenoid biosynthesis - Tarenaya hassleriana (spider flower)
KEGG pathway thj00902
Class: Metabolism > Metabolism of terpenoids and polyketides

Monoterpenoids (C10 terpenoids) are a group of terpenoids consisting of two isoprene units. They are derived from geranyl diphosphate (GPP). Most monoterpenoids are volatile oils with highly distinctive aromas and flavors, such as essential oils, turpentine, and oleoresins of coniferous plants. This map shows some examples. The monoterpene ketone l-menthone is specifically converted to l-menthol and d-neomenthol in mature peppermint leaves. The iridoids constitute a family of highly oxygenated monoterpenes, mixtures of which are present in many medicinal plants, such as valerian. They are derived from geraniol or nerol via oxidation of a terminal methyl group. The cyclopentane ring of loganin can itself be cleaved in a further P450-dependent step, leading to secologanin, which provides the carbon skeleton for many powerfully bioactive secondary metabolites of indole alkaloids.
